Vesicle trafficking > post-Golgi trafficking > vesicle tethering > HOPS/CORVET tethering complexes > component VPS16/VCL1
Asparagus officinalis, MapMan bin assignment (PLAZA 5.0)

Identifier: 22.3.4.9.2
Parent bin: Vesicle trafficking > post-Golgi trafficking > vesicle tethering > HOPS/CORVET tethering complexes

Genes assigned to this bin (1):
- evm.TU.AsparagusV1_05.2883.V1.1
